AMP biosynthesis via salvage pathway in Streptomyces mimosae

Class: Purine metabolism. Proteins placed by automatic annotation (unreviewed entries).

Sub-pathway: AMP from ADP
Step 1 of 1: adenylate kinase (EC 2.7.4.3). Genes: adk (FH607_010005, A0A5N6AHC4)
  AMP + ATP = 2 ADP [RHEA:12973]

Sub-pathway: AMP from adenine
Step 1 of 1: adenine phosphoribosyltransferase (EC 2.4.2.7). Genes: apt (FH607_021370, A0A5N6A1P7)
  AMP + diphosphate = 5-phospho-alpha-D-ribose 1-diphosphate + adenine [RHEA:16609]
